# Carbapenem biosynthesis - Corynebacterium macclintockiae
KEGG pathway cmal00332
Organism: Corynebacterium macclintockiae (Prokaryotes > Bacteria > Actinomycetota > Corynebacterium)
The steps and any description are KEGG's general ones. This genome's genes are matched to them by orthology.
Only part of this genome's gene assignments is listed here.
Class: Metabolism > Biosynthesis of other secondary metabolites

Reactions
L-Glutamate => L-Glutamyl 5-phosphate. ATP + L-Glutamate <=> ADP + L-Glutamyl 5-phosphate (R00239, EC 2.7.2.11). Catalysed by glutamate 5-kinase: proB (ACMX9P_07860).
